EMBL GEMs Massiliomicrobiota timonensis SN16: Pyrimidine metabolism
Organism: Massiliomicrobiota timonensis SN16
3 reactions and 3 genes.
The model file names no subsystems; reactions are grouped by the subsystem or pathway that their identifiers have in BiGG, VMH, KEGG or MetaCyc, so a group may be only a fragment of its pathway.

- DCMP + H+ + H2O <=> DUMP + Ammonium in the cytosol. DCMP deaminase (EC 3.5.4.12), encoded by WP_072471032.1.
- Cytosine + Alpha-D-Ribose 1-phosphate => Cytidine + Phosphate in the cytosol. Pyrimidine-nucleoside phosphorylase (cytosine) (EC 2.4.2.2), encoded by WP_072471625.1.
- ITP + Uridine => H+ + IDP + UMP in the cytosol. Uridine kinase (ITP:Uridine) (EC 2.7.1.48), encoded by WP_072471675.1.

Genes: WP_072471032.1, WP_072471625.1, WP_072471675.1